# Propanoate metabolism - Salinimonas iocasae
KEGG pathway salk00640
Organism: Salinimonas iocasae (Prokaryotes > Bacteria > other Gammaproteobacteria > Salinimonas)
Genes are placed on KEGG's reference pathway by orthology. The organism may not use every step.
Class: Metabolism > Carbohydrate metabolism

Methylcitrate cycle (module M00982, complete in this genome)
1) Oxaloacetate + Propanoyl-CoA <=> 2-Methylcitrate. 2-Methylcitrate + CoA <=> Propanoyl-CoA + Oxaloacetate + H2O (R00931, EC 2.3.3.5). Catalysed by 2-methylcitrate synthase: prpC (FBQ74_04100).
2) 2-Methylcitrate => 2-Methyl-trans-aconitate. 2-Methylcitrate <=> 2-Methyl-trans-aconitate + H2O (R11263, EC 4.2.1.117). Catalysed by 2-methylcitrate dehydratase (2-methyl-trans-aconitate forming): acnD (FBQ74_04095).
3) 2-Methyl-trans-aconitate <=> (Z)-But-2-ene-1,2,3-tricarboxylate (R11264, EC 5.3.3.-). Catalysed by 2-methylaconitate isomerase: prpF (FBQ74_04090).
Alternative to steps 2-3: 2-Methylcitrate => (Z)-But-2-ene-1,2,3-tricarboxylate. 2-Methylcitrate <=> (Z)-But-2-ene-1,2,3-tricarboxylate + H2O (R04424, EC 4.2.1.79). Catalysed by 2-methylcitrate dehydratase: FBQ74_09500.
4) (Z)-But-2-ene-1,2,3-tricarboxylate <=> (2S,3R)-3-Hydroxybutane-1,2,3-tricarboxylate. (2S,3R)-3-Hydroxybutane-1,2,3-tricarboxylate <=> (Z)-But-2-ene-1,2,3-tricarboxylate + H2O (R04425, EC 4.2.1.99). Catalysed by aconitate hydratase 2 / 2-methylisocitrate dehydratase: acnB (FBQ74_14145); aconitate hydratase A / 2-methylisocitrate dehydratase: acnA (FBQ74_01470).
5) (2S,3R)-3-Hydroxybutane-1,2,3-tricarboxylate <=> Succinate. (2S,3R)-3-Hydroxybutane-1,2,3-tricarboxylate <=> Pyruvate + Succinate (R00409, EC 4.1.3.30). Catalysed by isocitrate/methylisocitrate lyase: FBQ74_05320; methylisocitrate lyase: prpB (FBQ74_04105).
6) Succinate => Fumarate. Quinone + Succinate <=> Hydroquinone + Fumarate (R02164, EC 1.3.5.1). Catalysed by succinate dehydrogenase flavoprotein subunit: sdhA (FBQ74_08795); succinate dehydrogenase iron-sulfur subunit: FBQ74_08790; succinate dehydrogenase cytochrome b subunit: sdhC (FBQ74_08805); succinate dehydrogenase membrane anchor subunit: sdhD (FBQ74_08800).
7) Fumarate => (S)-Malate. (S)-Malate <=> Fumarate + H2O (R01082, EC 4.2.1.2). Catalysed by fumarate hydratase, class I: FBQ74_08390; fumarate hydratase, class II: FBQ74_06840.
8) (S)-Malate => Oxaloacetate. (S)-Malate + NAD+ <=> Oxaloacetate + NADH + H+ (R00342, EC 1.1.1.37). Catalysed by malate dehydrogenase: mdh (FBQ74_02730).

Further reactions
Propenoyl-CoA <=> 3-Hydroxypropionyl-CoA. 3-Hydroxypropionyl-CoA <=> Propenoyl-CoA + H2O (R03045, EC 4.2.1.17). Catalysed by 3-hydroxyacyl-CoA dehydrogenase / enoyl-CoA hydratase / 3-hydroxybutyryl-CoA epimerase: fadJ (FBQ74_11770); 3-hydroxyacyl-CoA dehydrogenase / enoyl-CoA hydratase / 3-hydroxybutyryl-CoA epimerase / enoyl-CoA isomerase: fadB (FBQ74_14845).
3-Oxopropanoate => Acetyl-CoA. 3-Oxopropanoate + CoA + NAD+ <=> Acetyl-CoA + CO2 + NADH + H+ (R00705, EC 1.2.1.18, 1.2.1.27). Catalysed by malonate-semialdehyde dehydrogenase (acetylating) / methylmalonate-semialdehyde dehydrogenase: FBQ74_08640.
3-Oxopropanoate => Acetyl-CoA. 3-Oxopropanoate + CoA + NADP+ <=> Acetyl-CoA + CO2 + NADPH + H+ (R00706, EC 1.2.1.18). Catalysed by malonate-semialdehyde dehydrogenase (acetylating) / methylmalonate-semialdehyde dehydrogenase: FBQ74_08640.
Propanoyl-CoA <=> Propionyladenylate. Propionyladenylate + CoA <=> AMP + Propanoyl-CoA (R00926, EC 6.2.1.1, 6.2.1.17). Catalysed by acetyl-CoA synthetase: acs (FBQ74_02595); propionyl-CoA synthetase: FBQ74_10910.
Propionyladenylate <=> Propanoate. ATP + Propanoate <=> Diphosphate + Propionyladenylate (R01354, EC 6.2.1.1, 6.2.1.17). Catalysed by acetyl-CoA synthetase: acs; propionyl-CoA synthetase: FBQ74_10910.
Thiamin diphosphate + 2-Oxobutanoate => 2-(alpha-Hydroxypropyl)thiamine diphosphate. 2-Oxobutanoate + Thiamin diphosphate <=> 2-(alpha-Hydroxypropyl)thiamine diphosphate + CO2 (R10996, EC 1.2.4.4). Catalysed by 2-oxoisovalerate dehydrogenase E1 component subunit alpha: FBQ74_08370; 2-oxoisovalerate dehydrogenase E1 component subunit beta: FBQ74_08365.
2-(alpha-Hydroxypropyl)thiamine diphosphate + Enzyme N6-(lipoyl)lysine <=> Enzyme N6-(S-propyldihydrolipoyl)lysine + Thiamin diphosphate (R10997, EC 1.2.4.4). Catalysed by 2-oxoisovalerate dehydrogenase E1 component subunit alpha: FBQ74_08370; 2-oxoisovalerate dehydrogenase E1 component subunit beta: FBQ74_08365.
Enzyme N6-(S-propyldihydrolipoyl)lysine => Enzyme N6-(dihydrolipoyl)lysine + Propanoyl-CoA. Propanoyl-CoA + Enzyme N6-(dihydrolipoyl)lysine <=> CoA + Enzyme N6-(S-propyldihydrolipoyl)lysine (R10998, EC 2.3.1.168). Catalysed by 2-oxoisovalerate dehydrogenase E2 component (dihydrolipoyl transacylase): FBQ74_08360.
Enzyme N6-(dihydrolipoyl)lysine => Enzyme N6-(lipoyl)lysine. Enzyme N6-(dihydrolipoyl)lysine + NAD+ <=> Enzyme N6-(lipoyl)lysine + NADH + H+ (R07618, EC 1.8.1.4). Catalysed by dihydrolipoyl dehydrogenase: lpdA (FBQ74_04535).
Acetyl-CoA => Malonyl-CoA. ATP + Acetyl-CoA + HCO3- <=> ADP + Orthophosphate + Malonyl-CoA (R00742, EC 6.4.1.2). Catalysed by acetyl-CoA carboxylase, biotin carboxylase subunit: accC (FBQ74_16395); acetyl-CoA carboxylase carboxyl transferase subunit beta: FBQ74_06540; acetyl-CoA carboxylase biotin carboxyl carrier protein: FBQ74_16390.
(S)-Methylmalonate semialdehyde => Propanoyl-CoA. (S)-Methylmalonate semialdehyde + CoA + NAD+ <=> Propanoyl-CoA + CO2 + NADH + H+ (R00935, EC 1.2.1.27). Catalysed by malonate-semialdehyde dehydrogenase (acetylating) / methylmalonate-semialdehyde dehydrogenase: FBQ74_08640.
Succinate <=> Succinyl-CoA. ATP + Succinate + CoA <=> ADP + Orthophosphate + Succinyl-CoA (R00405, EC 6.2.1.5). Catalysed by succinyl-CoA synthetase alpha subunit: sucD (FBQ74_08770); succinyl-CoA synthetase beta subunit: sucC (FBQ74_08775).
Glycerone phosphate => Methylglyoxal. Glycerone phosphate <=> Methylglyoxal + Orthophosphate (R01016, EC 4.2.3.3). Catalysed by methylglyoxal synthase: FBQ74_15500.

Modules complete in this genome
Methylcitrate cycle (M00982)
